Molybdopterin biosynthesis in Fermentimonas caenicola

Genome GCA_000953535.1 (Bacteroidota); 1 of 12 orthologous groups present.

- ThiF, Molybdopterin biosynthesis adenylyltransferase (COG0476; EC 2.7.7.80): ING2E5B_0086 (CEA14758.1, 252 aa)
  [molybdopterin-synthase sulfur-carrier protein]-C-terminal Gly-Gly + ATP + H(+) = [molybdopterin-synthase sulfur-carrier protein]-C-terminal Gly-Gly-AMP + diphosphate
Not found in this genome: ModA (COG0725), ModB (COG4149), ModC (COG4148), MoaA (COG2896), MoaC (COG0315), MoaE (COG0314), MoaD (COG1977), MobA (COG0746), MobB (COG1763), MoeA (COG0303), MoaB (COG0521)
